One subsystem of AGORA2 Enterococcus mundtii QU 25, a genome-scale metabolic model of Enterococcus mundtii QU 25, version 2.01: 4 reactions and 5 genes.

- L-cysteinylglycine + H2O => L-cysteine + Glycine in the cytosol. Alanyl Aminopeptidase (Cys-Gly) (EC 3.4.11.1, 3.4.11.2, 3.4.11.23, 3.4.13.-, 3.4.13.18), encoded by EMQU_RS04330 or EMQU_RS04070 or EMQU_RS03195.
- ATP + L-cysteine + L-glutamate => ADP + gamma-L-Glutamyl-L-cysteine + H+ + phosphate in the cytosol. Gamma-Glutamylcysteine Synthetase (EC 6.3.2.2), encoded by EMQU_RS00675.
- ATP + gamma-L-Glutamyl-L-cysteine + Glycine => ADP + Reduced glutathione + H+ + phosphate in the cytosol. Glutathione Synthetase (EC 6.3.2.3), encoded by EMQU_RS00675.
- 2 Reduced glutathione + NADP+ <=> Oxidized glutathione + H+ + NADPH in the cytosol. glutathione disulfide reductase (EC 1.8.1.7), encoded by EMQU_RS14010.

Subsystem: Glutathione metabolism